UMP biosynthesis via de novo pathway in Halonotius pteroides

Class: Pyrimidine metabolism. Proteins placed by automatic annotation (unreviewed entries).

Sub-pathway: (S)-dihydroorotate from bicarbonate
Step 1 of 3: carbamoyl-phosphate synthase (glutamine-hydrolyzing) (EC 6.3.5.5); glutaminase (EC 3.5.1.2). Genes: carA (DP106_05850, A0A3A6Q1C5)
  hydrogencarbonate + L-glutamine + 2 ATP + H2O = carbamoyl phosphate + L-glutamate + 2 ADP + phosphate + 2 H(+) [RHEA:18633]
  L-glutamine + H2O = L-glutamate + NH4(+) [RHEA:15889]
Step 1 of 3: carbamoyl-phosphate synthase (glutamine-hydrolyzing) (EC 6.3.5.5); carbamoyl-phosphate synthase (ammonia) (EC 6.3.4.16). Genes: carB (DP106_07630, A0A3A6Q5Z8)
  hydrogencarbonate + L-glutamine + 2 ATP + H2O = carbamoyl phosphate + L-glutamate + 2 ADP + phosphate + 2 H(+) [RHEA:18633]
  hydrogencarbonate + NH4(+) + 2 ATP = carbamoyl phosphate + 2 ADP + phosphate + 2 H(+) [RHEA:18029]
Step 2 of 3: aspartate carbamoyltransferase (EC 2.1.3.2). Genes: pyrB (DP106_06595, A0A3A6Q0V8)
  carbamoyl phosphate + L-aspartate = N-carbamoyl-L-aspartate + phosphate + H(+) [RHEA:20013]
Step 3 of 3: dihydroorotase (EC 3.5.2.3). Genes: pyrC (DP106_01120, A0A3A6Q3T1)
  (S)-dihydroorotate + H2O = N-carbamoyl-L-aspartate + H(+) [RHEA:24296]

Sub-pathway: orotate from (S)-dihydroorotate (quinone route)
Step 1 of 1: dihydroorotate dehydrogenase (quinone) (EC 1.3.5.2). Genes: pyrD (DP106_12740, A0A3A6PZV5)
  (S)-dihydroorotate + a quinone = orotate + a quinol [RHEA:30187]

Sub-pathway: UMP from orotate
Step 1 of 2: orotate phosphoribosyltransferase (EC 2.4.2.10). Genes: pyrE (DP106_12615, A0A3A6QL52)
  orotidine 5'-phosphate + diphosphate = orotate + 5-phospho-alpha-D-ribose 1-diphosphate [RHEA:10380]
Step 2 of 2: orotidine-5'-phosphate decarboxylase (EC 4.1.1.23). Genes: pyrF (DP106_06065, A0A3A6Q1G1)
  orotidine 5'-phosphate + H(+) = UMP + CO2 [RHEA:11596]
